Organism: Bacteroides fluxus YIT 12057. Proteins placed by automatic annotation (unreviewed entries).

Other members. Genes: HMPREF9446_01282 (F3PRD2)

Pathway: purine nucleoside salvage (purine metabolism) in Bacteroides fluxus YIT 12057.
